NAD biosynthesis in Hyphomonas neptunium ATCC 15444

Genome GCF_000013025.1 (Alphaproteobacteria); 7 of 9 orthologous groups present.

- NadB, Aspartate oxidase (COG0029; EC 1.4.3.16): HNE_RS03440 (WP_011645719.1, 522 aa)
- NadA, Quinolinate synthase (COG0379; EC 2.5.1.72): HNE_RS03450 (WP_035590130.1, 380 aa)
- NadC, Nicotinate-nucleotide pyrophosphorylase (COG0157; EC 2.4.2.19): HNE_RS03435 (WP_011645718.1, 285 aa)
- NadD, Nicotinate mononucleotide adenylyltransferase (COG1057; EC 2.7.7.18): HNE_RS16960 (WP_011648398.1, 195 aa)
- NadE, NAD+ synthase (COG0171; EC 6.3.1.5): HNE_RS12740 (WP_035592587.1, 552 aa)
- PncC, Nicotinamide mononucleotide deamidase (COG1546; EC 3.5.1.42): HNE_RS09980 (WP_035592438.1, 163 aa), HNE_RS10705 (WP_011647160.1, 161 aa)
- NadR3, Ribosylnicotinamide kinase (COG3172; EC 2.7.1.22): HNE_RS05830 (WP_049755032.1, 195 aa)
Not found in this genome: PncB (COG1488), NadR (COG1056)
